Methionine and cysteine metabolism in Leptotrichia hongkongensis JMUB5056
Subsystem of AGORA2 Leptotrichia hongkongensis JMUB5056, a genome-scale metabolic model of Leptotrichia hongkongensis JMUB5056, version 2.01. It holds 12 reactions and 12 genes.
Reactions are grouped by the subsystem they have in other AGORA2 strains.

1. S-adenosylhomocysteine nucleosidase reversible (AHCYSNS_r), EC 3.2.2.9
   S-Adenosyl-L-homocysteine + H2O ⇌ Adenine + S-Ribosyl-L-homocysteine  (cytoplasm)
   Genes: Leptotrichia_hongkongensis_JMUB5056__.RAST.CDS.252 and Leptotrichia_hongkongensis_JMUB5056__.RAST.CDS.252

2. S-ribosylhomocysteine cleavage enzyme (RHCCE), EC 4.4.1.21
   S-Ribosyl-L-homocysteine → 4,5-dihydroxy-2,3-pentanedione + L-homocysteine  (cytoplasm)
   Genes: Leptotrichia_hongkongensis_JMUB5056__.RAST.CDS.1905

3. 5-MethyltetrahydrofolateL-homocysteine S-methyltransferase (METSr), EC 2.1.1.13
   5-Methyltetrahydrofolate + L-homocysteine ⇌ H+ + L-methionine + 5,6,7,8-Tetrahydrofolate  (cytoplasm)
   Genes: Leptotrichia_hongkongensis_JMUB5056__.RAST.CDS.1080

4. Methionine Adenosyltransferase (METAT), EC 2.5.1.6
   ATP + H2O + L-methionine → S-Adenosyl-L-methionine + phosphate + Diphosphate  (cytoplasm)
   Genes: Leptotrichia_hongkongensis_JMUB5056__.RAST.CDS.1369

5. L-methionine-S-oxide reductase, reversible (METSOXR1r), EC 1.8.4.13, 1.8.4.14
   L-Methionine Sulfoxide + Reduced thioredoxin ⇌ H2O + L-methionine + Oxidized thioredoxin  (cytoplasm)
   Genes: Leptotrichia_hongkongensis_JMUB5056__.RAST.CDS.186 or Leptotrichia_hongkongensis_JMUB5056__.RAST.CDS.259

6. cysteine synthase (Thiosulfate) (CYSS3r), EC 2.5.1.47
   O-Acetyl-L-serine + Reduced thioredoxin + thiosulfate(2-) ⇌ Acetate + L-cysteine + H+ + Sulfite + Oxidized thioredoxin  (cytoplasm)
   Genes: Leptotrichia_hongkongensis_JMUB5056__.RAST.CDS.2177

7. Cysteine Desulfhydrase (CYSDS), EC 4.4.1.1
   L-cysteine + H2O → Hydrogen sulfide + Ammonium + Pyruvate  (cytoplasm)
   Genes: Leptotrichia_hongkongensis_JMUB5056__.RAST.CDS.1421 or Leptotrichia_hongkongensis_JMUB5056__.RAST.CDS.258 or Leptotrichia_hongkongensis_JMUB5056__.RAST.CDS.1803

8. cysteine synthase (CYSS), EC 2.5.1.47
   O-Acetyl-L-serine + Hydrogen sulfide → Acetate + L-cysteine + H+  (cytoplasm)
   Genes: Leptotrichia_hongkongensis_JMUB5056__.RAST.CDS.2177

9. Cystathionine G-Lyase (CYSTGL), EC 4.4.1.1
   L-cystathionine + H2O → 2-Oxobutanoate + L-cysteine + Ammonium  (cytoplasm)
   Genes: Leptotrichia_hongkongensis_JMUB5056__.RAST.CDS.1421

10. cystathionine b-lyase (CYSTL), EC 4.4.1.8
   L-cystathionine + H2O → L-homocysteine + Ammonium + Pyruvate  (cytoplasm)
   Genes: Leptotrichia_hongkongensis_JMUB5056__.RAST.CDS.1803 or Leptotrichia_hongkongensis_JMUB5056__.RAST.CDS.258

11. homoserine O-succinyltransferase (HSST), EC 2.3.1.46
   L-homoserine + Succinyl-CoA → CoA + O-Succinyl-L-homoserine  (cytoplasm)
   Genes: Leptotrichia_hongkongensis_JMUB5056__.RAST.CDS.1203

12. Serine acetyltransferase (EC 2.3.1.30) (SERATi)
   Acetyl-CoA + L-serine → O-Acetyl-L-serine + CoA  (cytoplasm)
   Genes: Leptotrichia_hongkongensis_JMUB5056__.RAST.CDS.2178